# Predicted complex CD3G-HK1-HKDC1
Organism: Homo sapiens
Complex Portal accession: CPX-24657

Components:
- CD3G (T-cell surface glycoprotein CD3 gamma chain, UniProt P09693)
- HK1 (Hexokinase-1, UniProt P19367)
- HKDC1 (Hexokinase HKDC1, UniProt Q2TB90)

hu.MAP: huMAP3_11415.1
Evidence: machine learning method evidence used in automatic assertion (ECO:0008004)